A KEGG organism pathway
Organism: Desulfohalobium retbaense (Prokaryotes > Bacteria > Thermodesulfobacteriota > Desulfohalobium)
Derived from the reference map by orthology, which does not show that the pathway is active here.

Interactions and regulation (reference wiring, genes placed by orthology)
Key: -> activation, -| inhibition, => induced expression, =| repressed expression, --- binding, -+- dissociation, ..> indirect effect, -/- lost interaction, ... state change.
beta-Lactam antibiotics -| Dret_0324 [mrcA]; Dret_2219 [mrdA]; Dret_0740 [ftsI]; the complex of Dret_2339 [acrB] + Dret_2338 [acrA]/Dret_0836 [acrA] + Dret_2424 [tolC]/Dret_2441 [tolC]/Dret_2380 [oprM]

Genes
Dret_0163: glycoside hydrolase family 3 domain protein [K01207; EC 3.2.1.52]
Dret_2338: efflux transporter, RND family, MFP subunit [K03585]
Dret_0836: efflux transporter, RND family, MFP subunit [K03585]
Dret_2339: transporter, hydrophobe/amphiphile efflux-1 (HAE1) family [K18138]
Dret_2380: RND efflux system, outer membrane lipoprotein, NodT family [K18139]
Dret_2424: outer membrane efflux protein [K12340]
Dret_2441: outer membrane efflux protein [K12340]
Dret_0324: penicillin-binding protein, 1A family [K05366; EC 2.4.99.28, 3.4.16.4]
Dret_2219: penicillin-binding protein 2 [K05515; EC 3.4.16.4]
Dret_0740: Peptidoglycan glycosyltransferase [K03587; EC 3.4.16.4]

Name of this pathway: beta-Lactam resistance - Desulfohalobium retbaense
KEGG pathway drt01501
Class: Human Diseases > Drug resistance: antimicrobial

The beta-lactam antibiotics are the most widely used group of antibiotics, which exert their effect by interfering with the structural crosslinking of peptidoglycans in bacterial cell walls. Over the past decades, a rapid increase in the number of beta-lactam-resistant clinical isolates is observed. Bacterial resistance to beta-lactam antibiotics can be achieved by any of the following strategies: producing inactivating enzymes called beta-lactamases, altering the beta-lactam targets of penicillin-binding proteins (PBPs), reducing transport of beta-lactams into the periplasmic space via changes in porins, and using the mechanisms for exclusion of beta-lactams by way of efflux pumps. Resistance may result from intrinsic properties of organisms, through gene mutations, and through plasmid- and transposon-specified genes.
